One subsystem of EMBL GEMs Nitrospirillum amazonense CBAmc CBAmC, a genome-scale metabolic model of Nitrospirillum amazonense CBAmc CBAmC: 3 reactions and 4 genes.
The model file names no subsystems; reactions are grouped by the subsystem or pathway that their identifiers have in BiGG, VMH, KEGG or MetaCyc, so a group may be only a fragment of its pathway.

1. Dehydrogluconokinase, EC 2.7.1.13
   ATP + 2 H+ + 2-Dehydro-D-gluconate -> ADP + 6-Phospho-2-dehydro-D-gluconate  (cytosol)
   Genes: WP_088875800.1

2. Phosphogluconate 2 dehydrogenase, EC 1.1.1.43
   Nicotinamide adenine dinucleotide phosphate - reduced + 6-Phospho-2-dehydro-D-gluconate <-> 6-Phospho-D-gluconate + 2 H+ + Nicotinamide adenine dinucleotide phosphate  (cytosol)
   Genes: WP_040846616.1

3. GADktpp, EC 1.1.99.3
   Flavin adenine dinucleotide oxidized [cytosol] + D-Gluconate [periplasm] <-> Flavin adenine dinucleotide reduced [cytosol] + 2-Dehydro-D-gluconate [periplasm]
   Genes: WP_088875499.1 and WP_088875500.1

Genes: WP_088875800.1, WP_088875499.1, WP_088875500.1, WP_040846616.1

Subsystem: Glycolysis